MapMan bin: RNA processing > pre-mRNA splicing > U12-type-intron-specific minor spliceosome > splicing factor (RGH3)
Species: Zostera marina
Database: MapMan bin assignment (PLAZA 5.0)
Identifier: 16.2.4.3
Parent bin: RNA processing > pre-mRNA splicing > U12-type-intron-specific minor spliceosome

Genes assigned to this bin (1):
- Zosma04g15920
